L-arginine biosynthesis in Spirosoma foliorum

Class: Amino-acid biosynthesis. Proteins placed by automatic annotation (unreviewed entries).

Sub-pathway: N(2)-acetyl-L-ornithine from L-glutamate
Step 2 of 4: acetylglutamate kinase (EC 2.7.2.8). Genes: argB (H3H32_19205, A0A7G5GMR6)
  N-acetyl-L-glutamate + ATP = N-acetyl-L-glutamyl 5-phosphate + ADP [RHEA:14629]
Step 3 of 4: N-acetyl-gamma-glutamyl-phosphate reductase (EC 1.2.1.38). Genes: argC (H3H32_01575, A0A7G5GXT2)
  N-acetyl-L-glutamate 5-semialdehyde + phosphate + NADP(+) = N-acetyl-L-glutamyl 5-phosphate + NADPH + H(+) [RHEA:21588]

Sub-pathway: carbamoyl phosphate from bicarbonate
Step 1 of 1: carbamoyl-phosphate synthase (glutamine-hydrolyzing) (EC 6.3.5.5). Genes: carA (H3H32_32505, A0A7G5GUN3)
  hydrogencarbonate + L-glutamine + 2 ATP + H2O = carbamoyl phosphate + L-glutamate + 2 ADP + phosphate + 2 H(+) [RHEA:18633]
  L-glutamine + H2O = L-glutamate + NH4(+) [RHEA:15889]

Sub-pathway: L-arginine from L-ornithine and carbamoyl phosphate
Step 3 of 3: argininosuccinate lyase (EC 4.3.2.1). Genes: argH (H3H32_23705, A0A7G5GQ23)
  2-(N(omega)-L-arginino)succinate = fumarate + L-arginine [RHEA:24020]

Not placed at a step:
Member: N-succinylornithine carbamoyltransferase (EC 2.1.3.11). Genes: argF' (H3H32_19210, A0A7G5GMR7)
  N(2)-succinyl-L-ornithine + carbamoyl phosphate = N(2)-succinyl-L-citrulline + phosphate + H(+) [RHEA:25884]
Other members. Genes: H3H32_01565 (A0A7G5GXT0)
